L-histidine biosynthesis in Snodgrassella alvi

Class: Amino-acid biosynthesis. Proteins placed by automatic annotation (unreviewed entries).

Sub-pathway: L-histidine from 5-phospho-alpha-D-ribose 1-diphosphate
Step 1 of 9: ATP phosphoribosyltransferase (EC 2.4.2.17). Genes: hisG (BHC54_00920, A0A2N9X927)
  1-(5-phospho-beta-D-ribosyl)-ATP + diphosphate = 5-phospho-alpha-D-ribose 1-diphosphate + ATP [RHEA:18473]
Step 2 of 9: phosphoribosyl-ATP diphosphatase (EC 3.6.1.31). Genes: hisE (BHC54_03300, A0A2N9X8V7)
  1-(5-phospho-beta-D-ribosyl)-ATP + H2O = 1-(5-phospho-beta-D-ribosyl)-5'-AMP + diphosphate + H(+) [RHEA:22828]
Step 3 of 9: phosphoribosyl-AMP cyclohydrolase (EC 3.5.4.19); phosphoribosyl-ATP diphosphatase (EC 3.6.1.31). Genes: hisI (BHC54_03305, A0A2N9X8I4)
  1-(5-phospho-beta-D-ribosyl)-5'-AMP + H2O = 1-(5-phospho-beta-D-ribosyl)-5-[(5-phospho-beta-D-ribosylamino)methylideneamino]imidazole-4-carboxamide [RHEA:20049]
  1-(5-phospho-beta-D-ribosyl)-ATP + H2O = 1-(5-phospho-beta-D-ribosyl)-5'-AMP + diphosphate + H(+) [RHEA:22828]
Step 4 of 9: 1-(5-phosphoribosyl)-5-[(5-phosphoribosylamino)methylideneamino]imidazole-4-carboxamide isomerase (EC 5.3.1.16). Genes: hisA (BHC54_03320, A0A2N9X8I7)
  1-(5-phospho-beta-D-ribosyl)-5-[(5-phospho-beta-D-ribosylamino)methylideneamino]imidazole-4-carboxamide = 5-[(5-phospho-1-deoxy-D-ribulos-1-ylimino)methylamino]-1-(5-phospho-beta-D-ribosyl)imidazole-4-carboxamide [RHEA:15469]
Step 5 of 9: imidazole glycerol-phosphate synthase (EC 4.3.2.10). Genes: hisF (BHC54_03310, A0A2N9X8I5)
  5-[(5-phospho-1-deoxy-D-ribulos-1-ylimino)methylamino]-1-(5-phospho-beta-D-ribosyl)imidazole-4-carboxamide + L-glutamine = D-erythro-1-(imidazol-4-yl)glycerol 3-phosphate + 5-amino-1-(5-phospho-beta-D-ribosyl)imidazole-4-carboxamide + L-glutamate + H(+) [RHEA:24793]
Step 5 of 9: imidazole glycerol-phosphate synthase (EC 4.3.2.10); glutaminase (EC 3.5.1.2). Genes: hisH (BHC54_03325, A0A2N9X8V8)
  5-[(5-phospho-1-deoxy-D-ribulos-1-ylimino)methylamino]-1-(5-phospho-beta-D-ribosyl)imidazole-4-carboxamide + L-glutamine = D-erythro-1-(imidazol-4-yl)glycerol 3-phosphate + 5-amino-1-(5-phospho-beta-D-ribosyl)imidazole-4-carboxamide + L-glutamate + H(+) [RHEA:24793]
  L-glutamine + H2O = L-glutamate + NH4(+) [RHEA:15889]
Step 6 of 9: imidazoleglycerol-phosphate dehydratase (EC 4.2.1.19). Genes: hisB (BHC54_03335, A0A2N9X8I9)
  D-erythro-1-(imidazol-4-yl)glycerol 3-phosphate = 3-(imidazol-4-yl)-2-oxopropyl phosphate + H2O [RHEA:11040]
Step 7 of 9: histidinol-phosphate transaminase (EC 2.6.1.9). Genes: hisC (BHC54_08130, A0A2N9X5P8)
  L-histidinol phosphate + 2-oxoglutarate = 3-(imidazol-4-yl)-2-oxopropyl phosphate + L-glutamate [RHEA:23744]
Step 9 of 9: histidinol dehydrogenase (EC 1.1.1.23). Genes: hisD (BHC54_00930, A0A2N9X929)
  L-histidinol + 2 NAD(+) + H2O = L-histidine + 2 NADH + 3 H(+) [RHEA:20641]

Not placed at a step:
Other members. Genes: hisZ (BHC54_07930, A0A2N9X5L0)
